# Protein biosynthesis > translation termination

Organism: Digitaria exilis
Source: MapMan bin assignment (PLAZA 5.0)

Protein biosynthesis > translation termination > ribosome recycling factor (RLI/ABCE) (4):
Dexi8A01G0011770, Dexi8B01G0010680, Dexi1A01G0012390, Dexi1B01G0011600

Identifier: 17.6
Parent bin: Protein biosynthesis
Child terms with annotated genes: Protein biosynthesis > translation termination > ribosome recycling factor (RLI/ABCE) (4)
